A KEGG organism pathway
Organism: Bradyrhizobium dasycarpae (Prokaryotes > Bacteria > Alphaproteobacteria > Bradyrhizobium)
Derived from the reference map by orthology, which does not show that the pathway is active here.
Only part of this genome's gene assignments is listed here.

Reaction sequence 1 (genes listed for only part of it):
1. D-Fructose 6-phosphate => D-Glucosamine 6-phosphate. L-Glutamine + D-Fructose 6-phosphate <=> L-Glutamate + D-Glucosamine 6-phosphate (R00768, EC 2.6.1.16). Catalysed by glutamine---fructose-6-phosphate transaminase (isomerizing): glmS (ACETMP_07040).
2. D-Glucosamine 6-phosphate <=> alpha-D-Glucosamine 1-phosphate. Reaction R02060.
3. alpha-D-Glucosamine 1-phosphate => N-Acetyl-alpha-D-glucosamine 1-phosphate. Acetyl-CoA + alpha-D-Glucosamine 1-phosphate <=> CoA + N-Acetyl-alpha-D-glucosamine 1-phosphate (R05332, EC 2.3.1.157). Catalysed by bifunctional UDP-N-acetylglucosamine pyrophosphorylase / glucosamine-1-phosphate N-acetyltransferase: glmU (ACETMP_07050).
4. N-Acetyl-alpha-D-glucosamine 1-phosphate => UDP-N-acetyl-alpha-D-glucosamine. UTP + N-Acetyl-alpha-D-glucosamine 1-phosphate <=> Diphosphate + UDP-N-acetyl-alpha-D-glucosamine (R00416, EC 2.7.7.23). Catalysed by bifunctional UDP-N-acetylglucosamine pyrophosphorylase / glucosamine-1-phosphate N-acetyltransferase: glmU.

Further reactions:
N-Acetylmuramate => N-Acetylmuramic acid alpha-1-phosphate. N-Acetylmuramate + ATP <=> N-Acetylmuramic acid alpha-1-phosphate + ADP (R11024, EC 2.7.1.221). Catalysed by N-acetylmuramate 1-kinase: tsaE (ACETMP_24340).
alpha-D-Glucose 6-phosphate <=> D-Glucose 1-phosphate. D-Glucose 1-phosphate <=> alpha-D-Glucose 6-phosphate (R00959, EC 5.4.2.2). Catalysed by phosphoglucomutase: pgm (ACETMP_15775).
N-Acetyl-D-glucosamine => N-Acetyl-alpha-D-glucosamine 1-phosphate. N-Acetyl-D-glucosamine + ATP <=> N-Acetyl-alpha-D-glucosamine 1-phosphate + ADP (R08968, EC 2.7.1.162, 2.7.1.-). Catalysed by N-acetylmuramate 1-kinase: tsaE.
Chitobiose => N-Acetyl-D-glucosamine. Chitobiose + H2O <=> 2 N-Acetyl-D-glucosamine (R00022, EC 3.2.1.52). Catalysed by beta-N-acetylhexosaminidase: nagZ (ACETMP_07500).
D-Glucose 1-phosphate <=> ADP-glucose. ATP + D-Glucose 1-phosphate <=> Diphosphate + ADP-glucose (R00948, EC 2.7.7.27). Catalysed by glucose-1-phosphate adenylyltransferase: glgC (ACETMP_31475).

This pathway is Amino sugar and nucleotide sugar metabolism - Bradyrhizobium dasycarpae.
KEGG pathway bdy00520
Class: Metabolism > Glycan biosynthesis and metabolism

Modules complete in this genome:
UDP-GlcNAc biosynthesis, prokaryotes, Fru-6P => UDP-GlcNAc (M00909)
